Isopentenyl diphosphate biosynthesis via DXP pathway in Marinobacter adhaerens

Class: Isoprenoid biosynthesis. Proteins placed by automatic annotation (unreviewed entries).

Sub-pathway: isopentenyl diphosphate from 1-deoxy-D-xylulose 5-phosphate
Step 1 of 6: 1-deoxy-D-xylulose-5-phosphate reductoisomerase (EC 1.1.1.267). Genes: dxr (HLV39_12015, A0A851I284)
  2-C-methyl-D-erythritol 4-phosphate + NADP(+) = 1-deoxy-D-xylulose 5-phosphate + NADPH + H(+) [RHEA:13717]
Step 2 of 6: 2-C-methyl-D-erythritol 4-phosphate cytidylyltransferase (EC 2.7.7.60). Genes: ispD (HLV39_05130, A0A851HY27)
  2-C-methyl-D-erythritol 4-phosphate + CTP + H(+) = 4-CDP-2-C-methyl-D-erythritol + diphosphate [RHEA:13429]
Step 3 of 6: 4-(cytidine 5'-diphospho)-2-C-methyl-D-erythritol kinase (EC 2.7.1.148). Genes: ispE (HLV39_13400, A0A851I015)
  4-CDP-2-C-methyl-D-erythritol + ATP = 4-CDP-2-C-methyl-D-erythritol 2-phosphate + ADP + H(+) [RHEA:18437]
Step 4 of 6: 2-C-methyl-D-erythritol 2,4-cyclodiphosphate synthase (EC 4.6.1.12). Genes: ispF (HLV39_05125, A0A851HPP4)
  4-CDP-2-C-methyl-D-erythritol 2-phosphate = 2-C-methyl-D-erythritol 2,4-cyclic diphosphate + CMP [RHEA:23864]
Step 5 of 6: (E)-4-hydroxy-3-methylbut-2-enyl-diphosphate synthase (flavodoxin) (EC 1.17.7.3). Genes: ispG (HLV39_04330, A0A851HMH7)
  (2E)-4-hydroxy-3-methylbut-2-enyl diphosphate + oxidized [flavodoxin] + H2O + 2 H(+) = 2-C-methyl-D-erythritol 2,4-cyclic diphosphate + reduced [flavodoxin] [RHEA:43604]
Step 6 of 6: 4-hydroxy-3-methylbut-2-enyl diphosphate reductase (EC 1.17.7.4). Genes: ispH (HLV39_14155, A0A851HY58)
  dimethylallyl diphosphate + 2 oxidized [2Fe-2S]-[ferredoxin] + H2O = (2E)-4-hydroxy-3-methylbut-2-enyl diphosphate + 2 reduced [2Fe-2S]-[ferredoxin] + 2 H(+) [RHEA:24825]
  isopentenyl diphosphate + 2 oxidized [2Fe-2S]-[ferredoxin] + H2O = (2E)-4-hydroxy-3-methylbut-2-enyl diphosphate + 2 reduced [2Fe-2S]-[ferredoxin] + 2 H(+) [RHEA:24488]
